sjapgem S.japonica carotenoid curated, a genome-scale metabolic model of Saccharina japonica: subsystems with one or two reactions (part 6 of 7)

bacterial bioluminescence
- H2O + a long-chain acyl-CoA → a long-chain fatty acid + coenzyme A + H+ in the cytosol. palmitoyl-CoA hydrolase, encoded by SJ09703.
- FMNH2 + NAD+ ⇌ NADH + FMN + 2 H+ in the cytosol. FMNH2:NAD+ oxidoreductase, encoded by SJ22257.

hyaluronan degradation
- H2O + 3-(4-deoxy-β-D-gluc-4-enuronosyl)-N-acetyl-D-glucosamine → N-Acetyl-D-glucosamine + 4-deoxy-L-threo-hex-4-enopyranuronate in the cytosol. unsaturated hyaluronan disaccharide hydrolase, encoded by (SJ13212) or (SJ15657).

protein N-glycosylation (Haloferax volcanii)
- GDP-α-D-mannose + ω-saturated C55 dolichol phosphate → β-D-mannosyl-(C55 ω-saturated dolichyl phosphate) + GDP in the cytosol. dolichyl phosphate mannosyltransferase, encoded by (SJ17231) or (SJ09824).

L-cysteine biosynthesis II (tRNA-dependent)
- an L-cysteinyl-[tRNACys] + H2O → L-cysteine + a tRNACys + H+ in the cytosol. aminoacyl-tRNA hydrolase, encoded by (SJ00680) or (SJ02121) or (SJ03879) or (SJ09079) or (SJ05960).

tRNA-uridine 2-thiolation (mammalian mitochondria)
- a 5-taurinomethyluridine in tRNA + ATP + a [3-mercaptopyruvate sulfurtransferase]-S-sulfanyl-L-cysteine + a reduced electron acceptor → AMP + diphosphate + H+ + a 5-taurinomethyl-2-thiouridine in tRNA + a [3-mercaptopyruvate sulfurtransferase]-L-cysteine + an oxidized electron acceptor in the cytosol. tRNA-5-taurinomethyluridine 2-sulfurtransferase, encoded by (SJ13939) or (SJ00619).
- an [L-cysteine desulfurase]-L-cysteine + L-cysteine → L-alanine + an [L-cysteine desulfurase]-S-sulfanyl-L-cysteine in the cytosol. L-cysteine:[protein cysteine] sulfurtransferase, encoded by (SJ17324) or (SJ04060) or (SJ09474) or (SJ19133) or (SJ03223) or (SJ13485).

actinomycin D biosynthesis
- 4 3-hydroxy-4-methyl-anthranilate pentapeptide lactone + 3 oxygen → 2 actinomycin D + 6 H2O in the cytosol. phenoxazinone synthase, encoded by SJ09941.

quinoxaline-2-carboxylate biosynthesis
- (R)-N-formyl-β-hydroxy-L-kynurenine + H2O → (R)-β-hydroxy-L-kynurenine + formate + H+ in the cytosol. N-formyl-β-hydroxy-L-kynurenine formamidas, encoded by SJ22183.

3-hydroxyquinaldate biosynthesis
- (R)-N-formyl-β-hydroxy-L-kynurenine + H2O → (R)-β-hydroxy-L-kynurenine + formate + H+ in the cytosol. N-formyl-β-hydroxy-L-kynurenine formamidas, encoded by SJ22183.

echinomycin and triostin A biosynthesis
- quinoxaline-2-carboxyl adenylate + a holo-[acyl-carrier protein] → AMP + H+ + a quinoxaline-2-carboxyl-[acyl-carrier protein] in the cytosol. RXN-17155, encoded by (SJ12088) or (SJ03480).

chlorophyll a degradation II
- oxygen + 2 H+ + 2 a reduced ferredoxin [iron-sulfur] cluster + pheophorbide a → H2O + epoxypheophorbide a + 2 an oxidized ferredoxin [iron-sulfur] cluster in the cytosol. pheophorbide a oxygenase, encoded by (SJ22311) or (SJ00278) or (SJ08869) or (SJ22309) or (SJ17313) or (SJ07178).
- red chlorophyll catabolite + 2 a reduced ferredoxin [iron-sulfur] cluster + 2 H+ → 2 an oxidized ferredoxin [iron-sulfur] cluster + primary fluorescent chlorophyll catabolite in the cytosol. RCC reductase, encoded by SJ12109.

chlorophyll a degradation I
- oxygen + 2 H+ + 2 a reduced ferredoxin [iron-sulfur] cluster + pheophorbide a → H2O + epoxypheophorbide a + 2 an oxidized ferredoxin [iron-sulfur] cluster in the cytosol. pheophorbide a oxygenase, encoded by (SJ22311) or (SJ00278) or (SJ08869) or (SJ22309) or (SJ17313) or (SJ07178).
- red chlorophyll catabolite + 2 a reduced ferredoxin [iron-sulfur] cluster + 2 H+ → 2 an oxidized ferredoxin [iron-sulfur] cluster + primary fluorescent chlorophyll catabolite in the cytosol. RCC reductase, encoded by SJ12109.

justicidin B biosynthesis
- 4 coniferyl alcohol + oxygen → 4 coniferyl alcohol radical + 2 H2O in the cytosol. hydroquinone:oxygen oxidoreductase, encoded by SJ20486.
- 2 coniferyl alcohol + hydrogen peroxide → 2 coniferyl alcohol radical + 2 H2O in the cytosol. peroxidase, encoded by (SJ13744) or (SJ19229) or (SJ22603) or (SJ20054) or (SJ12410) or (SJ16420) or (SJ01912) or (SJ17253) or (SJ14435) or (SJ20053) or (SJ17644) or (SJ07211) or (SJ08982) or (SJ09677) or (SJ05342) or (SJ09672) or (SJ04093) or (SJ03217) or (SJ02532) or (SJ03218) or (SJ07053) or (SJ17372) or (SJ03523) or (SJ01075) or (SJ07056) or (SJ14452) or (SJ02318) or (SJ01771) or (SJ12375) or (SJ12662) or (SJ13061) or (SJ18045) or (SJ04924) or (SJ08182) or (SJ02202) or (SJ02173) or (SJ19771) or (SJ02199) or (SJ19779) or (SJ12252) or (SJ09965) or (SJ19769) or (SJ00630) or (SJ07392) or (SJ10798) or (SJ13686) or (SJ15636) or (SJ19773) or (SJ01274) or (SJ02166) or (SJ02165) or (SJ13066) or (SJ08421) or (SJ12557) or (SJ22267) or (SJ10801) or (SJ08693) or (SJ21871) or (SJ02175) or (SJ09412) or (SJ22270) or (SJ12374) or (SJ01275) or (SJ03402) or (SJ02437) or (SJ07437) or (SJ00800) or (SJ02167) or (SJ12783) or (SJ19768) or (SJ00634) or (SJ13440) or (SJ15632) or (SJ04617) or (SJ09402) or (SJ03821) or (SJ19850) or (SJ01276) or (SJ01572) or (SJ18049) or (SJ12373) or (SJ02168) or (SJ20094) or (SJ01763) or (SJ02769) or (SJ02869) or (SJ18352) or (SJ12378) or (SJ02171) or (SJ03679) or (SJ13053) or (SJ17464) or (SJ08422) or (SJ06279) or (SJ21059) or (SJ03822) or (SJ00779) or (SJ02521) or (SJ08215) or (SJ07758) or (SJ09409) or (SJ12371) or (SJ00798) or (SJ13070) or (SJ15639) or (SJ02571) or (SJ02174) or (SJ06139) or (SJ18113) or (SJ07391) or (SJ01768) or (SJ10612) or (SJ02183) or (SJ02170) or (SJ10789) or (SJ17646) or (SJ09403) or (SJ10010) or (SJ05124) or (SJ07393) or (SJ01770) or (SJ15634) or (SJ12377) or (SJ15786) or (SJ19843) or (SJ02164) or (SJ16746) or (SJ12372) or (SJ20157) or (SJ15629) or (SJ02200) or (SJ19767) or (SJ01764) or (SJ15635) or (SJ00850) or (SJ13854) or (SJ02700) or (SJ01769) or (SJ13054) or (SJ14652) or (SJ19766) or (SJ14909) or (SJ01273) or (SJ01616) or (SJ02870) or (SJ02871) or (SJ08500) or (SJ12376) or (SJ09408) or (SJ15637) or (SJ09653) or (SJ02868) or (SJ01766) or (SJ15630) or (SJ20383) or (SJ04428) or (SJ00628) or (SJ00636) or (SJ17873) or (SJ20417) or (SJ04585) or (SJ15631) or (SJ00799) or (SJ19920) or (SJ12253).

matairesinol biosynthesis
- 4 coniferyl alcohol + oxygen → 4 coniferyl alcohol radical + 2 H2O in the cytosol. hydroquinone:oxygen oxidoreductase, encoded by SJ20486.
- 2 coniferyl alcohol + hydrogen peroxide → 2 coniferyl alcohol radical + 2 H2O in the cytosol. peroxidase, encoded by (SJ13744) or (SJ19229) or (SJ22603) or (SJ20054) or (SJ12410) or (SJ16420) or (SJ01912) or (SJ17253) or (SJ14435) or (SJ20053) or (SJ17644) or (SJ07211) or (SJ08982) or (SJ09677) or (SJ05342) or (SJ09672) or (SJ04093) or (SJ03217) or (SJ02532) or (SJ03218) or (SJ07053) or (SJ17372) or (SJ03523) or (SJ01075) or (SJ07056) or (SJ14452) or (SJ02318) or (SJ01771) or (SJ12375) or (SJ12662) or (SJ13061) or (SJ18045) or (SJ04924) or (SJ08182) or (SJ02202) or (SJ02173) or (SJ19771) or (SJ02199) or (SJ19779) or (SJ12252) or (SJ09965) or (SJ19769) or (SJ00630) or (SJ07392) or (SJ10798) or (SJ13686) or (SJ15636) or (SJ19773) or (SJ01274) or (SJ02166) or (SJ02165) or (SJ13066) or (SJ08421) or (SJ12557) or (SJ22267) or (SJ10801) or (SJ08693) or (SJ21871) or (SJ02175) or (SJ09412) or (SJ22270) or (SJ12374) or (SJ01275) or (SJ03402) or (SJ02437) or (SJ07437) or (SJ00800) or (SJ02167) or (SJ12783) or (SJ19768) or (SJ00634) or (SJ13440) or (SJ15632) or (SJ04617) or (SJ09402) or (SJ03821) or (SJ19850) or (SJ01276) or (SJ01572) or (SJ18049) or (SJ12373) or (SJ02168) or (SJ20094) or (SJ01763) or (SJ02769) or (SJ02869) or (SJ18352) or (SJ12378) or (SJ02171) or (SJ03679) or (SJ13053) or (SJ17464) or (SJ08422) or (SJ06279) or (SJ21059) or (SJ03822) or (SJ00779) or (SJ02521) or (SJ08215) or (SJ07758) or (SJ09409) or (SJ12371) or (SJ00798) or (SJ13070) or (SJ15639) or (SJ02571) or (SJ02174) or (SJ06139) or (SJ18113) or (SJ07391) or (SJ01768) or (SJ10612) or (SJ02183) or (SJ02170) or (SJ10789) or (SJ17646) or (SJ09403) or (SJ10010) or (SJ05124) or (SJ07393) or (SJ01770) or (SJ15634) or (SJ12377) or (SJ15786) or (SJ19843) or (SJ02164) or (SJ16746) or (SJ12372) or (SJ20157) or (SJ15629) or (SJ02200) or (SJ19767) or (SJ01764) or (SJ15635) or (SJ00850) or (SJ13854) or (SJ02700) or (SJ01769) or (SJ13054) or (SJ14652) or (SJ19766) or (SJ14909) or (SJ01273) or (SJ01616) or (SJ02870) or (SJ02871) or (SJ08500) or (SJ12376) or (SJ09408) or (SJ15637) or (SJ09653) or (SJ02868) or (SJ01766) or (SJ15630) or (SJ20383) or (SJ04428) or (SJ00628) or (SJ00636) or (SJ17873) or (SJ20417) or (SJ04585) or (SJ15631) or (SJ00799) or (SJ19920) or (SJ12253).

sesamin biosynthesis
- 4 coniferyl alcohol + oxygen → 4 coniferyl alcohol radical + 2 H2O in the cytosol. hydroquinone:oxygen oxidoreductase, encoded by SJ20486.
- 2 coniferyl alcohol + hydrogen peroxide → 2 coniferyl alcohol radical + 2 H2O in the cytosol. peroxidase, encoded by (SJ13744) or (SJ19229) or (SJ22603) or (SJ20054) or (SJ12410) or (SJ16420) or (SJ01912) or (SJ17253) or (SJ14435) or (SJ20053) or (SJ17644) or (SJ07211) or (SJ08982) or (SJ09677) or (SJ05342) or (SJ09672) or (SJ04093) or (SJ03217) or (SJ02532) or (SJ03218) or (SJ07053) or (SJ17372) or (SJ03523) or (SJ01075) or (SJ07056) or (SJ14452) or (SJ02318) or (SJ01771) or (SJ12375) or (SJ12662) or (SJ13061) or (SJ18045) or (SJ04924) or (SJ08182) or (SJ02202) or (SJ02173) or (SJ19771) or (SJ02199) or (SJ19779) or (SJ12252) or (SJ09965) or (SJ19769) or (SJ00630) or (SJ07392) or (SJ10798) or (SJ13686) or (SJ15636) or (SJ19773) or (SJ01274) or (SJ02166) or (SJ02165) or (SJ13066) or (SJ08421) or (SJ12557) or (SJ22267) or (SJ10801) or (SJ08693) or (SJ21871) or (SJ02175) or (SJ09412) or (SJ22270) or (SJ12374) or (SJ01275) or (SJ03402) or (SJ02437) or (SJ07437) or (SJ00800) or (SJ02167) or (SJ12783) or (SJ19768) or (SJ00634) or (SJ13440) or (SJ15632) or (SJ04617) or (SJ09402) or (SJ03821) or (SJ19850) or (SJ01276) or (SJ01572) or (SJ18049) or (SJ12373) or (SJ02168) or (SJ20094) or (SJ01763) or (SJ02769) or (SJ02869) or (SJ18352) or (SJ12378) or (SJ02171) or (SJ03679) or (SJ13053) or (SJ17464) or (SJ08422) or (SJ06279) or (SJ21059) or (SJ03822) or (SJ00779) or (SJ02521) or (SJ08215) or (SJ07758) or (SJ09409) or (SJ12371) or (SJ00798) or (SJ13070) or (SJ15639) or (SJ02571) or (SJ02174) or (SJ06139) or (SJ18113) or (SJ07391) or (SJ01768) or (SJ10612) or (SJ02183) or (SJ02170) or (SJ10789) or (SJ17646) or (SJ09403) or (SJ10010) or (SJ05124) or (SJ07393) or (SJ01770) or (SJ15634) or (SJ12377) or (SJ15786) or (SJ19843) or (SJ02164) or (SJ16746) or (SJ12372) or (SJ20157) or (SJ15629) or (SJ02200) or (SJ19767) or (SJ01764) or (SJ15635) or (SJ00850) or (SJ13854) or (SJ02700) or (SJ01769) or (SJ13054) or (SJ14652) or (SJ19766) or (SJ14909) or (SJ01273) or (SJ01616) or (SJ02870) or (SJ02871) or (SJ08500) or (SJ12376) or (SJ09408) or (SJ15637) or (SJ09653) or (SJ02868) or (SJ01766) or (SJ15630) or (SJ20383) or (SJ04428) or (SJ00628) or (SJ00636) or (SJ17873) or (SJ20417) or (SJ04585) or (SJ15631) or (SJ00799) or (SJ19920) or (SJ12253).

phycoerythrobilin biosynthesis II
- 8 H+ + 6 a reduced ferredoxin [iron-sulfur] cluster + ferroheme b + 3 oxygen → biliverdin-IX-α + Fe2+ + carbon monoxide + 6 an oxidized ferredoxin [iron-sulfur] cluster + 3 H2O in the cytosol. heme oxygenase, encoded by SJ20370.

phycocyanobilin biosynthesis
- 8 H+ + 6 a reduced ferredoxin [iron-sulfur] cluster + ferroheme b + 3 oxygen → biliverdin-IX-α + Fe2+ + carbon monoxide + 6 an oxidized ferredoxin [iron-sulfur] cluster + 3 H2O in the cytosol. heme oxygenase, encoded by SJ20370.

phycoviolobilin biosynthesis
- 8 H+ + 6 a reduced ferredoxin [iron-sulfur] cluster + ferroheme b + 3 oxygen → biliverdin-IX-α + Fe2+ + carbon monoxide + 6 an oxidized ferredoxin [iron-sulfur] cluster + 3 H2O in the cytosol. heme oxygenase, encoded by SJ20370.

heme degradation II
- 8 H+ + 6 a reduced ferredoxin [iron-sulfur] cluster + ferroheme b + 3 oxygen → biliverdin-IX-α + Fe2+ + carbon monoxide + 6 an oxidized ferredoxin [iron-sulfur] cluster + 3 H2O in the cytosol. heme oxygenase, encoded by SJ20370.

acetone degradation I (to methylglyoxal)
- acetone + a reduced [NADPH-hemoprotein reductase] + oxygen → an oxidized [NADPH-hemoprotein reductase] + H2O + acetol in the cytosol. RXN-8630, encoded by (SJ12861) or (SJ19505) or (SJ18127).
- acetol + oxygen + a reduced [NADPH-hemoprotein reductase] → 1,1-dihydroxypropan-2-one + H2O + an oxidized [NADPH-hemoprotein reductase] in the cytosol. RXN-17625, encoded by (SJ12861) or (SJ19505) or (SJ18127).

plasmalogen degradation
- H2O + a plasmenylethanolamine → a 1-O-(alk-1-enyl)-sn-glycero-3-phosphoethanolamine + H+ + a fatty acid in the cytosol. phospholipase A2, encoded by (SJ02841) or (SJ04543) or (SJ12662) or (SJ06461) or (SJ18009) or (SJ16853) or (SJ09888) or (SJ13501).
- a plasmenylcholine + H2O → a fatty acid + H+ + a 1-(1-alkenyl)-sn-glycero-3-phosphocholine in the cytosol. phosphatidylcholine 2-acylhydrolase, encoded by (SJ02841) or (SJ04543) or (SJ12662) or (SJ06461) or (SJ18009) or (SJ16853) or (SJ09888) or (SJ13501).

protein S-nitrosylation and denitrosylation
- S-nitrosoglutathione + NADH + H+ → NAD+ + S-(hydroxysulfenamide)-glutathione in the cytosol. S-nitrosoglutathione reductase, encoded by SJ21601.

glyphosate degradation II
- glyphosate + oxygen + H2O → aminomethylphosphonate + glyoxylate + hydrogen peroxide in the cytosol. glycine oxidase, encoded by SJ17412.

VTC2 cycle
- GDP-α-D-mannose ⇌ GDP-β-L-galactose in the cytosol. GDP-D-mannose 3'',5''-epimerase, encoded by SJ02713.
- GDP-β-L-galactose + α-D-mannose 1-phosphate → GDP-α-D-mannose + β-L-galactose 1-phosphate in the cytosol. GDP-galactose:mannose-1-phosphate guanylyltransferase, encoded by SJ18078.

GDP-L-galactose biosynthesis
- GDP-α-D-mannose ⇌ GDP-β-L-galactose in the cytosol. GDP-D-mannose 3'',5''-epimerase, encoded by SJ02713.

extended VTC2 cycle
- GDP-α-D-mannose ⇌ GDP-β-L-galactose in the cytosol. GDP-D-mannose 3'',5''-epimerase, encoded by SJ02713.
- GDP-β-L-galactose + α-D-glucopyranose 1-phosphate → GDP-α-D-glucose + β-L-galactose 1-phosphate in the cytosol. GDP-galactose:glucose-1-phosphate guanylyltransferase, encoded by SJ18078.

diadinoxanthin and diatoxanthin interconversion
- diadinoxanthin + L-ascorbate + H+ → diatoxanthin + L-dehydro-ascorbate + H2O in the cytosol. RXN-19200, no gene assigned.
- diatoxanthin + oxygen + NADPH + H+ → diadinoxanthin + NADP+ + H2O in the cytosol. RXN-19202, encoded by SJ20456.

trans-cinnamoyl-CoA biosynthesis
- trans-cinnamate + coenzyme A + ATP → (E)-cinnamoyl-CoA + AMP + diphosphate in the cytosol. trans-Cinnamate:CoA ligase (AMP-forming), encoded by (SJ03066) or (SJ16901).

3-phenylpropanoate degradation
- 3-oxo-3-phenylpropanoyl-CoA + coenzyme A → acetyl-CoA + benzoyl-CoA in the cytosol. rxn03796, encoded by (SJ21818) or (SJ09371).

benzoate biosynthesis I (CoA-dependent, beta-oxidative)
- 3-oxo-3-phenylpropanoyl-CoA + coenzyme A → acetyl-CoA + benzoyl-CoA in the cytosol. rxn03796, encoded by (SJ21818) or (SJ09371).

benzoyl-CoA biosynthesis
- 3-oxo-3-phenylpropanoyl-CoA + coenzyme A → acetyl-CoA + benzoyl-CoA in the cytosol. rxn03796, encoded by (SJ21818) or (SJ09371).

24-epi-campesterol, fucosterol, and clionasterol biosynthesis (diatoms)
- isoavenasterol → 5-dehydroisoavenasterol in the cytosol. RXN-22206, encoded by SJ11625.
- 5-dehydroisoavenasterol → fucosterol in the cytosol. RXN-22198, encoded by SJ02661.

benzoyl-CoA degradation I (aerobic)
- (3S)-hydroxyadipyl-CoA ⇌ trans-2,3-dehydroadipyl-coA + H2O in the cytosol. 2,3-dehydroadipyl-CoA hydratase, encoded by (SJ03913) or (SJ07211) or (SJ10275) or (SJ21390) or (SJ14591) or (SJ03584).
- NAD+ + (3S)-hydroxyadipyl-CoA ⇌ H+ + NADH + 3-oxoadipyl-CoA in the cytosol. 3-hydroxyadipyl-CoA dehydrogenase, encoded by (SJ21390) or (SJ01444) or (SJ17348) or (SJ16470) or (SJ16180) or (SJ07211) or (SJ06127) or (SJ03584).

phenylacetate degradation I (aerobic)
- (3S)-hydroxyadipyl-CoA ⇌ trans-2,3-dehydroadipyl-coA + H2O in the cytosol. 2,3-dehydroadipyl-CoA hydratase, encoded by (SJ03913) or (SJ07211) or (SJ10275) or (SJ21390) or (SJ14591) or (SJ03584).
- NAD+ + (3S)-hydroxyadipyl-CoA ⇌ H+ + NADH + 3-oxoadipyl-CoA in the cytosol. 3-hydroxyadipyl-CoA dehydrogenase, encoded by (SJ21390) or (SJ01444) or (SJ17348) or (SJ16470) or (SJ16180) or (SJ07211) or (SJ06127) or (SJ03584).

gallate degradation I
- 2-hydroxy-4-oxobutane-1,2,4-tricarboxylate ⇌ pyruvate + oxaloacetate in the cytosol. 4-hydroxy-4-methyl-2-oxoglutarate aldolase, encoded by SJ13180.

gallate degradation II
- 2-hydroxy-4-oxobutane-1,2,4-tricarboxylate ⇌ pyruvate + oxaloacetate in the cytosol. 4-hydroxy-4-methyl-2-oxoglutarate aldolase, encoded by SJ13180.

plastoquinol-9 biosynthesis II
- S-adenosyl-L-methionine + 2-methyl-6-all-trans-nonaprenyl-1,4-benzoquinol → plastoquinol-9 + S-adenosyl-L-homocysteine + H+ in the cytosol. 2-methyl-6-solanyl-1,4-benzoquinone methyltransferase, encoded by SJ15772.

beta-alanine degradation I
- β-alanine + 2-oxoglutarate ⇌ 3-oxopropanoate + L-glutamate in the cytosol. 4-aminobutyrate aminotransferase, mitochondrial, encoded by SJ07892.
- 3-oxopropanoate + coenzyme A + NAD+ → NADH + acetyl-CoA + CO2 in the cytosol. 3-Oxopropanoate:NAD+ oxidoreductase (decarboxylating,, encoded by (SJ00780) or (SJ17249).

beta-alanine degradation II
- 3-oxopropanoate + coenzyme A + NAD+ → NADH + acetyl-CoA + CO2 in the cytosol. 3-Oxopropanoate:NAD+ oxidoreductase (decarboxylating,, encoded by (SJ00780) or (SJ17249).

formaldehyde oxidation II (glutathione-dependent)
- S-(hydroxymethyl)glutathione + NAD(P)+ → S-formylglutathione + NAD(P)H + H+ in the cytosol. formaldehyde dehydrogenase, encoded by SJ21601.
- S-formylglutathione + H2O → H+ + formate + glutathione in the cytosol. S-formylglutathione hydrolase, encoded by SJ05786.

echinatin biosynthesis
- isoliquiritigenin → (2S)-liquiritigenin in the cytosol. chalcone isomerase, encoded by (SJ09285) or (SJ20427).

isoflavonoid biosynthesis I
- isoliquiritigenin → (2S)-liquiritigenin in the cytosol. chalcone isomerase, encoded by (SJ09285) or (SJ20427).

canavanine degradation
- L-canavanine + H2O → L-canaline + urea + H+ in the cytosol. arginase, encoded by SJ12906.

nitrobenzene degradation II
- nitrobenzene + oxygen + NADH → nitrite + catechol + NAD+ in the cytosol. rxn07520, encoded by (SJ05072) or (SJ09087) or (SJ11355) or (SJ11349) or (SJ11348) or (SJ05110).

glutamate removal from folates
- H2O + a tetrahydrofolate → tetrahydropteroyl mono-L-glutamate + L-glutamate in the cytosol. Folatepolyglutamate(n), encoded by SJ19644.

fatty acid alpha-oxidation I (plants)
- a fatty aldehyde + NAD+ + H2O → a fatty acid + NADH + 2 H+ in the cytosol. aldehyde dehydrogenase (NAD), encoded by (SJ11330) or (SJ22552) or (SJ06470) or (SJ17249) or (SJ06047) or (SJ00435) or (SJ09287) or (SJ06359) or (SJ11331) or (SJ10107) or (SJ06456) or (SJ05897).

alkane oxidation
- a fatty aldehyde + NAD+ + H2O → a fatty acid + NADH + 2 H+ in the cytosol. aldehyde dehydrogenase (NAD), encoded by (SJ11330) or (SJ22552) or (SJ06470) or (SJ17249) or (SJ06047) or (SJ00435) or (SJ09287) or (SJ06359) or (SJ11331) or (SJ10107) or (SJ06456) or (SJ05897).
- a long-chain alcohol + oxygen → a long-chain aldehyde + hydrogen peroxide in the cytosol. long-chain fatty alcohol oxidase, encoded by SJ10629.

cytokinin-O-glucosides biosynthesis
- dihydrozeatin + UDP-α-D-glucose → H+ + dihydrozeatin-O-glucoside + UDP in the cytosol. rxn07865, encoded by SJ06217.

cytokinins 7-N-glucoside biosynthesis
- UDP-α-D-glucose + cis-zeatin → H+ + UDP + cis-zeatin-7-N-glucoside in the cytosol. RXN-4733, encoded by SJ06217.

rutin biosynthesis
- (+)-taxifolin + 2-oxoglutarate + oxygen → quercetin + succinate + CO2 + H2O in the cytosol. dihydroflavonol,2-oxoglutarate:oxygen oxidoreductase, encoded by (SJ08018) or (SJ07557) or (SJ14672) or (SJ14677) or (SJ14670) or (SJ14675).
- UDP-α-D-glucose + quercetin → UDP + quercetin-3-glucoside + H+ in the cytosol. RXN1F-462, encoded by SJ06217.

bacteriochlorophyll e biosynthesis
- 3,8-divinyl chlorophyllide a + NADPH + H+ → chlorophyllide a + NADP+ in the cytosol. 3,8-divinyl-chlorophyllide 8-vinyl reductase, encoded by SJ12431.

bacteriochlorophyll c biosynthesis
- 3,8-divinyl chlorophyllide a + NADPH + H+ → chlorophyllide a + NADP+ in the cytosol. 3,8-divinyl-chlorophyllide 8-vinyl reductase, encoded by SJ12431.

bacteriochlorophyll d biosynthesis
- 3,8-divinyl chlorophyllide a + NADPH + H+ → chlorophyllide a + NADP+ in the cytosol. 3,8-divinyl-chlorophyllide 8-vinyl reductase, encoded by SJ12431.

chlorophyll a biosynthesis I
- 3,8-divinyl chlorophyllide a + NADPH + H+ → chlorophyllide a + NADP+ in the cytosol. 3,8-divinyl-chlorophyllide 8-vinyl reductase, encoded by SJ12431.
- phytyl diphosphate + chlorophyllide a + H+ ⇌ chlorophyll a + diphosphate in the cytosol. chlorophyll synthetase, encoded by SJ07213.

linamarin degradation
- linamarin + H2O → 2-hydroxy-2-methylpropanenitrile + D-glucopyranose in the cytosol. beta-glucosidase, encoded by (SJ14193) or (SJ19930) or (SJ17199) or (SJ00855) or (SJ05782) or (SJ18318) or (SJ05257) or (SJ05740) or (SJ16402) or (SJ05741) or (SJ05533) or (SJ18897) or (SJ04558) or (SJ14973) or (SJ04559) or (SJ11958) or (SJ05532).

L-tryptophan degradation V (side chain pathway)
- indole-3-glycol aldehyde + NADH + H+ → indole-3-glycol + NAD+ in the cytosol. indole-3-glycol dehydrogenase, encoded by (SJ21601) or (SJ14768) or (SJ07759).
- (indol-3-yl)acetaldehyde + H2O + NAD(P)+ → 2 H+ + NAD(P)H + (indol-3-yl)acetate in the cytosol. Indole-3-acetaldehyde:NAD+ oxidoreductase, encoded by (SJ06456) or (SJ06470).

phosphatidylcholine resynthesis via glycerophosphocholine
- CDP-choline + a 1,2-diacyl-sn-glycerol ⇌ a phosphatidylcholine + H+ + CMP in the cytosol. 1,2-diacyl-sn-glycerol cholinephosphotransferase, encoded by (SJ06171) or (SJ19317).

diacylglycerol biosynthesis (PUFA enrichment in oilseed)
- CDP-choline + a 1,2-diacyl-sn-glycerol ⇌ a phosphatidylcholine + H+ + CMP in the cytosol. 1,2-diacyl-sn-glycerol cholinephosphotransferase, encoded by (SJ06171) or (SJ19317).

(S)-reticuline biosynthesis II
- 2 L-tyrosine + oxygen → 2 L-dopa in the cytosol. L-tyrosinase monooxygenase (membrane-bound), encoded by (SJ10614) or (SJ18841) or (SJ04618) or (SJ06532) or (SJ06533).
- H+ + L-tyrosine → CO2 + tyramine in the cytosol. L-Tyrosine carboxy-lyase, encoded by SJ11952.

lincomycin A biosynthesis
- 2 L-tyrosine + oxygen → 2 L-dopa in the cytosol. L-tyrosinase monooxygenase (membrane-bound), encoded by (SJ10614) or (SJ18841) or (SJ04618) or (SJ06532) or (SJ06533).

beta-alanine biosynthesis I
- 3-aminopropanal + NAD(P)+ + H2O → 2 H+ + NAD(P)H + β-alanine in the cytosol. beta-Aminopropion aldehyde:NAD+ oxidoreductase, encoded by (SJ05897) or (SJ06456) or (SJ06470) or (SJ11331).

beta-alanine biosynthesis IV
- 3-aminopropanal + NAD(P)+ + H2O → 2 H+ + NAD(P)H + β-alanine in the cytosol. beta-Aminopropion aldehyde:NAD+ oxidoreductase, encoded by (SJ05897) or (SJ06456) or (SJ06470) or (SJ11331).

beta-alanine biosynthesis II
- 3-hydroxypropanoyl-CoA ⇌ H2O + acryloyl-CoA in the cytosol. 3-Hydroxypropionyl-CoA hydro-lyase, encoded by (SJ03913) or (SJ07211) or (SJ21390) or (SJ00040).
- H2O + 3-hydroxypropanoyl-CoA → H+ + 3-hydroxypropanoate + coenzyme A in the cytosol. 3-hydroxyisobutyryl-CoA hydrolase, encoded by (SJ14130) or (SJ21390) or (SJ14591) or (SJ11169) or (SJ00040) or (SJ22164) or (SJ22166) or (SJ16590) or (SJ04418) or (SJ07211) or (SJ03913).

sterculate biosynthesis
- S-adenosyl-L-methionine + a [glycerolipid]-oleate → S-adenosyl-L-homocysteine + a [glycerolipid]-dihydrosterculate + H+ in the cytosol. cyclopropane synthase, encoded by SJ13641.

luteolin biosynthesis
- oxygen + H+ + apigenin + NADPH → H2O + luteolin + NADP+ in the cytosol. flavonoid,NADPH:oxygen oxidoreductase (3'-hydroxylating), encoded by (SJ11355) or (SJ09087) or (SJ11349) or (SJ11348).

phytol salvage pathway
- phytol + CTP → H+ + phytyl monophosphate + CDP in the cytosol. phytol kinase, encoded by SJ21593.

phenylethanol biosynthesis
- NADH + H+ + phenylacetaldehyde → NAD+ + 2-phenylethanol in the cytosol. 2-phenylethanol dehydrogenase, encoded by (SJ21601) or (SJ14768) or (SJ07759).

L-methionine degradation III
- 3-methylthiopropanal + NADH + H+ → methionol + NAD+ in the cytosol. alcohol dehydrogenase (NAD), encoded by (SJ21601) or (SJ14768) or (SJ07759).

leucodelphinidin biosynthesis
- (2S)-dihydrotricetin + 2-oxoglutarate + oxygen → (+)-dihydromyricetin + succinate + CO2 in the cytosol. flavanone,2-oxoglutarate:oxygen oxidoreductase (3-hydroxylating), encoded by (SJ14677) or (SJ14670) or (SJ14672) or (SJ08018) or (SJ07557) or (SJ14675).
- (+)-dihydromyricetin + NADPH + 2 H+ → (2R,3S,4S)-leucodelphinidin + NADP+ in the cytosol. leucodelphinidin:NADP+ 4-oxidoreductase, encoded by (SJ12213) or (SJ06064) or (SJ21972).

L-threonine degradation V
- L-threonine → 2-oxobutanoate + ammonium in the cytosol. L-threonine deaminase, encoded by (SJ08066) or (SJ10955).
- 2-oxobutanoate + NAD+ + coenzyme A → propanoyl-CoA + NADH + CO2 in the cytosol. 2-Oxobutanoate dehydrogenase, cytosolic, encoded by SJ11017.

2-oxobutanoate degradation I
- 2-oxobutanoate + NAD+ + coenzyme A → propanoyl-CoA + NADH + CO2 in the cytosol. 2-Oxobutanoate dehydrogenase, cytosolic, encoded by SJ11017.

lupulone and humulone biosynthesis
- dimethylallyl diphosphate + phlorisovalerophenone → diphosphate + 4-prenylphlorisovalerophenone + H+ in the cytosol. RXN-7811, encoded by SJ09945.
- dimethylallyl diphosphate + 4-prenylphlorisovalerophenone → diphosphate + deoxyhumulone in the cytosol. RXN-7810, encoded by SJ09945.

colupulone and cohumulone biosynthesis
- dimethylallyl diphosphate + 4-prenylphlorisobutyrophenone → diphosphate + deoxycohumulone in the cytosol. RXN-7813, encoded by SJ09945.

salvianin biosynthesis
- UDP-α-D-glucose + pelargonidin-3-O-β-D-glucoside → pelargonidin-3,5-di-O-β-D-glucoside + UDP in the cytosol. RXN-7828, encoded by (SJ06217) or (SJ10802).

pelargonidin conjugates biosynthesis
- UDP-α-D-glucose + pelargonidin-3-O-β-D-glucoside → pelargonidin-3,5-di-O-β-D-glucoside + UDP in the cytosol. RXN-7828, encoded by (SJ06217) or (SJ10802).

alkane biosynthesis II
- a long-chain fatty acid + coenzyme A + ATP → diphosphate + AMP + a long-chain acyl-CoA in the cytosol. acyl-CoA synthetase, encoded by (SJ03650) or (SJ13972) or (SJ08691) or (SJ08692) or (SJ05591) or (SJ08690).

long-chain fatty acid activation
- a long-chain fatty acid + coenzyme A + ATP → diphosphate + AMP + a long-chain acyl-CoA in the cytosol. acyl-CoA synthetase, encoded by (SJ03650) or (SJ13972) or (SJ08691) or (SJ08692) or (SJ05591) or (SJ08690).

L-phenylalanine degradation I (aerobic)
- (6R)-4a-hydroxy-tetrahydrobiopterin → L-erythro-7,8-dihydrobiopterin + H2O in the cytosol. pterin-4-alpha-carbinolamine dehydratase, encoded by SJ12228.

capsanthin and capsorubin biosynthesis
- antheraxanthin + 2 a reduced ferredoxin [iron-sulfur] cluster + 2 H+ + oxygen → violaxanthin + 2 an oxidized ferredoxin [iron-sulfur] cluster + H2O in the cytosol. zeaxanthin,NADH:oxygen oxidoreductase, encoded by SJ1973.

astaxanthin biosynthesis (bacteria, fungi, algae)
- 2 a reduced ferredoxin [iron-sulfur] cluster + oxygen + 2 H+ + β-carotene → β-cryptoxanthin + H2O + 2 an oxidized ferredoxin [iron-sulfur] cluster in the cytosol. rxn07389, encoded by SJ07227 and SJ07228.
- β-cryptoxanthin + oxygen + 2 a reduced ferredoxin [iron-sulfur] cluster + 2 H+ → zeaxanthin + H2O + 2 an oxidized ferredoxin [iron-sulfur] cluster in the cytosol. rxn07390, encoded by SJ07227 and SJ07228.

echinenone and zeaxanthin biosynthesis (Synechocystis)
- 2 a reduced ferredoxin [iron-sulfur] cluster + oxygen + 2 H+ + β-carotene → β-cryptoxanthin + H2O + 2 an oxidized ferredoxin [iron-sulfur] cluster in the cytosol. rxn07389, encoded by SJ07227 and SJ07228.
- β-cryptoxanthin + oxygen + 2 a reduced ferredoxin [iron-sulfur] cluster + 2 H+ → zeaxanthin + H2O + 2 an oxidized ferredoxin [iron-sulfur] cluster in the cytosol. rxn07390, encoded by SJ07227 and SJ07228.

zeaxanthin biosynthesis
- 2 a reduced ferredoxin [iron-sulfur] cluster + oxygen + 2 H+ + β-carotene → β-cryptoxanthin + H2O + 2 an oxidized ferredoxin [iron-sulfur] cluster in the cytosol. rxn07389, encoded by SJ07227 and SJ07228.
- β-cryptoxanthin + oxygen + 2 a reduced ferredoxin [iron-sulfur] cluster + 2 H+ → zeaxanthin + H2O + 2 an oxidized ferredoxin [iron-sulfur] cluster in the cytosol. rxn07390, encoded by SJ07227 and SJ07228.

benzoyl-CoA degradation III (anaerobic)
- 3-oxopimeloyl-CoA + coenzyme A ⇌ glutaryl-CoA + acetyl-CoA in the cytosol. 3-ketopimelyl-CoA thiolase, encoded by SJ15041.

benzoyl-CoA degradation II (anaerobic)
- 3-oxopimeloyl-CoA + coenzyme A ⇌ glutaryl-CoA + acetyl-CoA in the cytosol. 3-ketopimelyl-CoA thiolase, encoded by SJ15041.

coumarin biosynthesis (via 2-coumarate)
- cis-coumarinic acid-β-D-glucoside + H2O → coumarinate + D-glucopyranose in the cytosol. beta-glucosidase, encoded by (SJ14193) or (SJ19930) or (SJ17199) or (SJ00855) or (SJ05782) or (SJ18318) or (SJ05257) or (SJ05740) or (SJ16402) or (SJ05533) or (SJ05741) or (SJ18897) or (SJ04558) or (SJ14973) or (SJ04559) or (SJ11958) or (SJ05532).

neoxanthin biosynthesis
- violaxanthin → trans-neoxanthin in the cytosol. NSY, no gene assigned.
- trans-neoxanthin → 9'-cis-neoxanthin in the cytosol. neoxanthin isomerase, no gene assigned.

cardiolipin and phosphatidylethanolamine biosynthesis (Xanthomonas)
- a CDP-diacylglycerol + an L-1-phosphatidyl-sn-glycerol → CMP + H+ + a cardiolipin in the cytosol. cardiolipin synthase, encoded by SJ05221.

gentiodelphin biosynthesis
- UDP-α-D-glucose + delphinidin-3-O-β-D-glucoside → delphinidin 3,5-di-O-β-D-glucoside + UDP in the cytosol. delphinidin 3-O-glucoside 5-O-glucosyltransferase, encoded by (SJ06217) or (SJ10802).

galactosylcyclitol biosynthesis
- D-ononitol + galactinol → D-galactosylononitol + myo-inositol in the cytosol. RXN-8281, encoded by SJ00762.

molybdenum cofactor sulfulylation (eukaryotes)
- MoO2-molybdopterin cofactor + a reduced electron acceptor + L-cysteine → thio-molybdenum cofactor + an oxidized electron acceptor + L-alanine + H2O in the cytosol. molybdenum cofactor sulfurtransferase, encoded by SJ20867.

petroselinate biosynthesis
- a (4Z)-hexadec-4-enoyl-[acp] + a malonyl-[acp] + H+ → a 3-oxo-petroselinoyl-[acp] + CO2 + a holo-[acyl-carrier protein] in the cytosol. 3-oxo-petroselinoyl-[acp] synthase, encoded by (SJ15984) or (SJ00005) or (SJ04443).
- a 3-oxo-petroselinoyl-[acp] + NADPH + H+ → a (3R)-3-hydroxypetroselinoyl-[acp] + NADP+ in the cytosol. 3-oxo-petroslinoyl-[acyl-carrier protein] reductase, encoded by (SJ13014) or (SJ04229) or (SJ17743).

syringetin biosynthesis
- (+)-dihydromyricetin + 2-oxoglutarate + oxygen → myricetin + succinate + CO2 + H2O in the cytosol. dihydroflavonol,2-oxoglutarate:oxygen oxidoreductase, encoded by (SJ08018) or (SJ07557) or (SJ14672) or (SJ14677) or (SJ14670) or (SJ14675).

betalamic acid biosynthesis
- oxygen + L-dopa → 4,5-seco-dopa + H+ in the cytosol. DOPA dioxygenase, encoded by SJ01081.

divinyl ether biosynthesis I
- α-linolenate + oxygen → 9(S)-HPOTE in the cytosol. linolenate 9S-lipoxygenase, encoded by (SJ21859) or (SJ21863) or (SJ21862) or (SJ05859) or (SJ05858) or (SJ12567) or (SJ08291) or (SJ16633) or (SJ16634) or (SJ08276) or (SJ16632) or (SJ03316).

9-lipoxygenase and 9-allene oxide synthase pathway
- α-linolenate + oxygen → 9(S)-HPOTE in the cytosol. linolenate 9S-lipoxygenase, encoded by (SJ21859) or (SJ21863) or (SJ21862) or (SJ05859) or (SJ05858) or (SJ12567) or (SJ08291) or (SJ16633) or (SJ16634) or (SJ08276) or (SJ16632) or (SJ03316).

9-lipoxygenase and 9-hydroperoxide lyase pathway
- α-linolenate + oxygen → 9(S)-HPOTE in the cytosol. linolenate 9S-lipoxygenase, encoded by (SJ21859) or (SJ21863) or (SJ21862) or (SJ05859) or (SJ05858) or (SJ12567) or (SJ08291) or (SJ16633) or (SJ16634) or (SJ08276) or (SJ16632) or (SJ03316).

1,4-dimethylbenzene degradation to 4-methylbenzoate
- 4-methylbenzaldehyde + NAD+ + H2O → 4-toluenecarboxylate + NADH + 2 H+ in the cytosol. benzaldehyde dehydrogenase (NAD+), encoded by (SJ06470) or (SJ06456).

1,3-dimethylbenzene degradation to 3-methylbenzoate
- H2O + NAD+ + 3-methylbenzaldehyde → m-toluate + NADH + 2 H+ in the cytosol. benzaldehyde dehydrogenase (NAD+), encoded by (SJ06470) or (SJ06456).

acetone degradation III (to propane-1,2-diol)
- acetone + a reduced [NADPH-hemoprotein reductase] + oxygen → an oxidized [NADPH-hemoprotein reductase] + H2O + acetol in the cytosol. RXN-8630, encoded by (SJ12861) or (SJ19505) or (SJ18127).

betanidin degradation
- betanidin + hydrogen peroxide → betanidin quinone + 2 H2O in the cytosol. peroxidase, encoded by (SJ13744) or (SJ19229) or (SJ22603) or (SJ20054) or (SJ12410) or (SJ16420) or (SJ01912) or (SJ17253) or (SJ14435) or (SJ20053) or (SJ17644) or (SJ07211) or (SJ08982) or (SJ09677) or (SJ05342) or (SJ09672) or (SJ04093) or (SJ03217) or (SJ02532) or (SJ03218) or (SJ07053) or (SJ17372) or (SJ03523) or (SJ01075) or (SJ07056) or (SJ14452) or (SJ02318) or (SJ01771) or (SJ12375) or (SJ13061) or (SJ12662) or (SJ18045) or (SJ04924) or (SJ08182) or (SJ02173) or (SJ19771) or (SJ02202) or (SJ02199) or (SJ19779) or (SJ12252) or (SJ09965) or (SJ19769) or (SJ00630) or (SJ07392) or (SJ10798) or (SJ13686) or (SJ15636) or (SJ19773) or (SJ02166) or (SJ02165) or (SJ01274) or (SJ13066) or (SJ08421) or (SJ12557) or (SJ22267) or (SJ10801) or (SJ08693) or (SJ22270) or (SJ02175) or (SJ09412) or (SJ21871) or (SJ12374) or (SJ01275) or (SJ03402) or (SJ02437) or (SJ07437) or (SJ00800) or (SJ02167) or (SJ12783) or (SJ19768) or (SJ00634) or (SJ13440) or (SJ15632) or (SJ04617) or (SJ09402) or (SJ03821) or (SJ19850) or (SJ01276) or (SJ01572) or (SJ18049) or (SJ12373) or (SJ02168) or (SJ20094) or (SJ02769) or (SJ01763) or (SJ02869) or (SJ18352) or (SJ12378) or (SJ02171) or (SJ03679) or (SJ13053) or (SJ17464) or (SJ08422) or (SJ06279) or (SJ21059) or (SJ03822) or (SJ00779) or (SJ02521) or (SJ08215) or (SJ07758) or (SJ09409) or (SJ12371) or (SJ00798) or (SJ13070) or (SJ15639) or (SJ02571) or (SJ02174) or (SJ06139) or (SJ18113) or (SJ07391) or (SJ01768) or (SJ10612) or (SJ02183) or (SJ02170) or (SJ17646) or (SJ10789) or (SJ09403) or (SJ10010) or (SJ05124) or (SJ07393) or (SJ01770) or (SJ15634) or (SJ12377) or (SJ15786) or (SJ19843) or (SJ02164) or (SJ16746) or (SJ12372) or (SJ20157) or (SJ15629) or (SJ02200) or (SJ19767) or (SJ01764) or (SJ12253) or (SJ00850) or (SJ15635) or (SJ13854) or (SJ01769) or (SJ02700) or (SJ13054) or (SJ14652) or (SJ19766) or (SJ14909) or (SJ01273) or (SJ01616) or (SJ02870) or (SJ02871) or (SJ08500) or (SJ12376) or (SJ09408) or (SJ15637) or (SJ09653) or (SJ02868) or (SJ01766) or (SJ15630) or (SJ20383) or (SJ04428) or (SJ00628) or (SJ00636) or (SJ17873) or (SJ20417) or (SJ04585) or (SJ15631) or (SJ00799) or (SJ19920).

lipoate salvage I
- H+ + ATP + (R)-lipoate → lipoyl-adenylate + diphosphate in the cytosol. lipoate-protein ligase, encoded by (SJ03663) or (SJ04393) or (SJ11692) or (SJ06657).
- lipoyl-adenylate + a [lipoyl-carrier protein]-L-lysine → AMP + a [lipoyl-carrier protein]-N6-lipoyl-L-lysine + 2 H+ in the cytosol. lipoyl-adenylate--protein ligase, encoded by (SJ03663) or (SJ04393) or (SJ11692) or (SJ06657).

cob(II)yrinate a,c-diamide biosynthesis II (late cobalt incorporation)
- uroporphyrinogen-III + S-adenosyl-L-methionine → S-adenosyl-L-homocysteine + precorrin-1 + H+ in the cytosol. S-adenosyl-L-methionine:uroporphyrinogen-III C-methyltransferase, encoded by SJ12313.
- S-adenosyl-L-methionine + precorrin-1 → precorrin-2 + S-adenosyl-L-homocysteine in the cytosol. S-adenosyl-L-methionine:precorrin-1 C-methyltransferase, encoded by SJ12313.

methyl parathion degradation
- H2O + methyl parathion → 4-nitrophenol + 2 H+ + dimethylthiophosphate in the cytosol. aryldialkylphosphatase, encoded by (SJ15519) or (SJ11006).

paraoxon degradation
- paraoxon + H2O → diethylphosphate + 4-nitrophenol + 2 H+ in the cytosol. aryldialkylphosphatase, encoded by (SJ15519) or (SJ11006).

diethylphosphate degradation
- ethylphosphate + H2O → phosphate + ethanol in the cytosol. alkaline phosphatase, encoded by (SJ21215) or (SJ11088) or (SJ13017) or (SJ13863) or (SJ01423).

D-xylose degradation II
- xylitol + NADP+ ⇌ D-xylopyranose + NADPH + H+ in the cytosol. D-xylose reductase, encoded by SJ05644.

Amaryllidacea alkaloids biosynthesis
- a reduced [NADPH-hemoprotein reductase] + oxygen + 4-hydroxybenzaldehyde → 3,4-dihydroxybenzaldehyde + an oxidized [NADPH-hemoprotein reductase] + H2O in the cytosol. RXN-8872, encoded by (SJ12861) or (SJ19505) or (SJ18127).
- H+ + L-tyrosine → CO2 + tyramine in the cytosol. L-Tyrosine carboxy-lyase, encoded by SJ11952.

vanillin biosynthesis I
- a reduced [NADPH-hemoprotein reductase] + oxygen + 4-hydroxybenzaldehyde → 3,4-dihydroxybenzaldehyde + an oxidized [NADPH-hemoprotein reductase] + H2O in the cytosol. RXN-8872, encoded by (SJ12861) or (SJ19505) or (SJ18127).

peptidoglycan biosynthesis II (staphylococci)
- UDP-N-acetyl-α-D-muramoyl-L-alanyl-γ-D-glutamyl-L-lysyl-D-alanyl-D-alanine + di-trans,octa-cis-undecaprenyl phosphate ⇌ undecaprenyl-diphospho-N-acetylmuramoyl-L-alanyl-γ-D-glutamyl-L-lysyl- D-alanyl-D-alanine + UMP in the cytosol. phospho-N-acetylmuramoyl-pentapeptide-transferase, encoded by SJ02910.

peptidoglycan biosynthesis IV (Enterococcus faecium)
- UDP-N-acetyl-α-D-muramoyl-L-alanyl-γ-D-glutamyl-L-lysyl-D-alanyl-D-alanine + di-trans,octa-cis-undecaprenyl phosphate ⇌ undecaprenyl-diphospho-N-acetylmuramoyl-L-alanyl-γ-D-glutamyl-L-lysyl- D-alanyl-D-alanine + UMP in the cytosol. phospho-N-acetylmuramoyl-pentapeptide-transferase, encoded by SJ02910.

itaconate degradation
- coenzyme A + GTP + itaconate → GDP + phosphate + itaconyl-CoA in the cytosol. itaconyl-CoA synthetase, encoded by (SJ03269) or (SJ21782).